Cyanoamino acid metabolism - Mucilaginibacter ginsenosidivorans
KEGG pathway mgin00460
Organism: Mucilaginibacter ginsenosidivorans (Prokaryotes > Bacteria > Bacteroidota > Mucilaginibacter)
Genes are placed on KEGG's reference pathway by orthology. The organism may not use every step.
Class: Metabolism > Metabolism of other amino acids

## Reactions
  L-Asparagine => L-Aspartate. L-Asparagine + H2O <=> L-Aspartate + Ammonia (R00485, EC 3.5.1.1). Catalysed by L-asparaginase: FRZ54_08435; L-asparaginase / beta-aspartyl-peptidase: FRZ54_04130.
  3-Cyano-L-alanine => gamma-Glutamyl-beta-cyanoalanine. 3-Cyano-L-alanine + L-Glutamate <=> gamma-Glutamyl-beta-cyanoalanine + H2O (R03970, EC 2.3.2.2). Catalysed by gamma-glutamyltranspeptidase / glutathione hydrolase: ggt (FRZ54_23820).
  3-Aminopropiononitrile => gamma-Glutamyl-beta-aminopropiononitrile. 3-Aminopropiononitrile + L-Glutamate <=> gamma-Glutamyl-beta-aminopropiononitrile + H2O (R03971, EC 2.3.2.2). Catalysed by gamma-glutamyltranspeptidase / glutathione hydrolase: ggt.
  Dhurrin => (S)-4-Hydroxymandelonitrile. Dhurrin + H2O <=> (S)-4-Hydroxymandelonitrile + beta-D-Glucose (R10035, EC 3.2.1.21). Catalysed by beta-glucosidase: FRZ54_04345, FRZ54_04560, bglX (FRZ54_08570), FRZ54_12865, bglX (FRZ54_14120), FRZ54_17945, FRZ54_19875, FRZ54_21000; beta-glucosidase: FRZ54_16995.
  Glycine <=> L-Serine. 5,10-Methylenetetrahydrofolate + Glycine + H2O <=> Tetrahydrofolate + L-Serine (R00945, EC 2.1.2.1). Catalysed by glycine hydroxymethyltransferase: FRZ54_00420.
  Prunasin => Mandelonitrile. Prunasin + H2O <=> Mandelonitrile + D-Glucose (R02558, EC 3.2.1.21). Catalysed by beta-glucosidase: FRZ54_04345, FRZ54_04560, bglX, FRZ54_12865, FRZ54_17945, FRZ54_19875, FRZ54_21000; beta-glucosidase: FRZ54_16995.
  Amygdalin => Prunasin. Prunasin + D-Glucose <=> Amygdalin + H2O (R02985, EC 3.2.1.21). Catalysed by beta-glucosidase: FRZ54_04345, FRZ54_04560, bglX, FRZ54_12865, FRZ54_17945, FRZ54_19875, FRZ54_21000; beta-glucosidase: FRZ54_16995.
  Lotaustralin => (2R)-2-Hydroxy-2-methylbutanenitrile. Lotaustralin + H2O <=> (2R)-2-Hydroxy-2-methylbutanenitrile + beta-D-Glucose (R10039, EC 3.2.1.21). Catalysed by beta-glucosidase: FRZ54_04345, FRZ54_04560, bglX, FRZ54_12865, FRZ54_17945, FRZ54_19875, FRZ54_21000; beta-glucosidase: FRZ54_16995.
  Linamarin => Acetone cyanohydrin. Linamarin + H2O <=> Acetone cyanohydrin + beta-D-Glucose (R10040, EC 3.2.1.21). Catalysed by beta-glucosidase: FRZ54_04345, FRZ54_04560, bglX, FRZ54_12865, FRZ54_17945, FRZ54_19875, FRZ54_21000; beta-glucosidase: FRZ54_16995.
